Organism: Eragrostis curvula
Source: MapMan bin assignment (PLAZA 5.0)

Main pathway (4):
EJB05_05356, EJB05_18449, EJB05_18819, EJB05_35818

Alternative pathway (2):
EJB05_05440, EJB05_05462

MapMan bin: Amino acid metabolism > biosynthesis > glutamate family > glutamate-derived amino acids > proline
Identifier: 4.1.1.1.4
Parent bin: Amino acid metabolism > biosynthesis > glutamate family > glutamate-derived amino acids
Child terms with annotated genes: Amino acid metabolism > biosynthesis > glutamate family > glutamate-derived amino acids > proline > main pathway (4); Amino acid metabolism > biosynthesis > glutamate family > glutamate-derived amino acids > proline > alternative pathway (2)
